F775_08700 targets (part 1 of 2)
Aegilops tauschii, PlantRegMap

Method: promoter scan with the factor's binding motif, no further support

Genes with the motif in their promoter (2855):
EPlATAG00000000172, EPlATAG00000000235, EPlATAG00000000241, EPlATAG00000000244, EPlATAG00000000342, EPlATAG00000000460, EPlATAG00000000483, EPlATAG00000000693, EPlATAG00000000974, EPlATAG00000001043, EPlATAG00000001110, EPlATAG00000001121, EPlATAG00000001217, EPlATAG00000001271, EPlATAG00000001325, EPlATAG00000001431, EPlATAG00000001546, EPlATAG00000001608, EPlATAG00000001722, EPlATAG00000001751, EPlATAG00000001817, EPlATAG00000001934, EPlATAG00000002062, EPlATAG00000002169, EPlATAG00000002342,
EPlATAG00000002502, EPlATAG00000002516, EPlATAG00000002786, EPlATAG00000002827, EPlATAG00000002852, EPlATAG00000003015, EPlATAG00000003078, F775_00026, F775_00049, F775_00059, F775_00060, F775_00080, F775_00084, F775_00094, F775_00107, F775_00113, F775_00117, F775_00123, F775_00164, F775_00186, F775_00205, F775_00216, F775_00218, F775_00239, F775_00250,
F775_00276, F775_00277, F775_00283, F775_00288, F775_00292, F775_00294, F775_00323, F775_00339, F775_00345, F775_00361, F775_00385, F775_00390, F775_00427, F775_00441, F775_00455, F775_00457, F775_00463, F775_00466, F775_00469, F775_00476, F775_00538, F775_00553, F775_00567, F775_00594, F775_00597,
F775_00620, F775_00734, F775_00746, F775_00751, F775_00760, F775_00763, F775_00766, F775_00779, F775_00789, F775_00808, F775_00819, F775_00822, F775_00824, F775_00841, F775_00843, F775_00844, F775_00846, F775_00859, F775_00871, F775_00954, F775_00967, F775_00972, F775_01008, F775_01015, F775_01043,
F775_01051, F775_01143, F775_01167, F775_01177, F775_01180, F775_01185, F775_01210, F775_01229, F775_01231, F775_01243, F775_01255, F775_01280, F775_01317, F775_01350, F775_01355, F775_01358, F775_01403, F775_01409, F775_01417, F775_01420, F775_01425, F775_01430, F775_01439, F775_01460, F775_01476,
F775_01477, F775_01479, F775_01486, F775_01515, F775_01516, F775_01530, F775_01547, F775_01553, F775_01559, F775_01576, F775_01601, F775_01630, F775_01642, F775_01644, F775_01649, F775_01663, F775_01664, F775_01666, F775_01673, F775_01689, F775_01693, F775_01700, F775_01707, F775_01718, F775_01763,
F775_01764, F775_01766, F775_01772, F775_01779, F775_01781, F775_01818, F775_01840, F775_01862, F775_01863, F775_01910, F775_01926, F775_01961, F775_01964, F775_01974, F775_02018, F775_02032, F775_02035, F775_02056, F775_02064, F775_02092, F775_02102, F775_02121, F775_02134, F775_02142, F775_02156,
F775_02164, F775_02169, F775_02170, F775_02174, F775_02198, F775_02202, F775_02207, F775_02210, F775_02240, F775_02267, F775_02282, F775_02303, F775_02315, F775_02323, F775_02337, F775_02352, F775_02359, F775_02364, F775_02386, F775_02396, F775_02398, F775_02443, F775_02448, F775_02460, F775_02473,
F775_02506, F775_02512, F775_02540, F775_02548, F775_02552, F775_02564, F775_02574, F775_02608, F775_02623, F775_02624, F775_02630, F775_02636, F775_02649, F775_02653, F775_02657, F775_02664, F775_02670, F775_02694, F775_02713, F775_02733, F775_02743, F775_02765, F775_02771, F775_02823, F775_02833,
F775_02891, F775_02900, F775_02916, F775_02922, F775_02930, F775_02934, F775_02947, F775_02950, F775_02956, F775_02960, F775_02967, F775_02982, F775_02985, F775_02989, F775_03006, F775_03036, F775_03056, F775_03057, F775_03063, F775_03068, F775_03074, F775_03080, F775_03091, F775_03116, F775_03130,
F775_03141, F775_03149, F775_03160, F775_03174, F775_03189, F775_03200, F775_03203, F775_03213, F775_03220, F775_03242, F775_03244, F775_03253, F775_03271, F775_03275, F775_03290, F775_03304, F775_03329, F775_03339, F775_03349, F775_03353, F775_03356, F775_03382, F775_03399, F775_03414, F775_03425,
F775_03436, F775_03438, F775_03450, F775_03465, F775_03479, F775_03485, F775_03503, F775_03523, F775_03557, F775_03578, F775_03583, F775_03625, F775_03636, F775_03679, F775_03687, F775_03691, F775_03707, F775_03710, F775_03713, F775_03714, F775_03732, F775_03739, F775_03766, F775_03783, F775_03784,
F775_03792, F775_03808, F775_03822, F775_03832, F775_03837, F775_03846, F775_03860, F775_03882, F775_03887, F775_03888, F775_03901, F775_03931, F775_03934, F775_03945, F775_03980, F775_03995, F775_03998, F775_03999, F775_04004, F775_04019, F775_04029, F775_04032, F775_04063, F775_04113, F775_04149,
F775_04155, F775_04159, F775_04167, F775_04183, F775_04185, F775_04190, F775_04192, F775_04211, F775_04214, F775_04234, F775_04260, F775_04280, F775_04316, F775_04319, F775_04334, F775_04374, F775_04384, F775_04385, F775_04394, F775_04418, F775_04450, F775_04462, F775_04494, F775_04514, F775_04554,
F775_04594, F775_04607, F775_04640, F775_04655, F775_04690, F775_04695, F775_04724, F775_04764, F775_04775, F775_04776, F775_04791, F775_04792, F775_04793, F775_04802, F775_04803, F775_04837, F775_04838, F775_04841, F775_04845, F775_04846, F775_04871, F775_04893, F775_04895, F775_04923, F775_04925,
F775_04926, F775_04962, F775_05019, F775_05025, F775_05043, F775_05044, F775_05045, F775_05060, F775_05084, F775_05087, F775_05106, F775_05131, F775_05141, F775_05148, F775_05161, F775_05170, F775_05191, F775_05212, F775_05220, F775_05228, F775_05245, F775_05250, F775_05267, F775_05268, F775_05278,
F775_05281, F775_05284, F775_05287, F775_05291, F775_05293, F775_05309, F775_05318, F775_05334, F775_05350, F775_05358, F775_05370, F775_05392, F775_05416, F775_05425, F775_05452, F775_05454, F775_05467, F775_05470, F775_05488, F775_05496, F775_05498, F775_05500, F775_05509, F775_05511, F775_05525,
F775_05532, F775_05547, F775_05565, F775_05568, F775_05594, F775_05595, F775_05607, F775_05625, F775_05628, F775_05630, F775_05632, F775_05633, F775_05635, F775_05643, F775_05657, F775_05664, F775_05668, F775_05669, F775_05676, F775_05686, F775_05695, F775_05699, F775_05703, F775_05710, F775_05722,
F775_05735, F775_05739, F775_05749, F775_05750, F775_05754, F775_05791, F775_05819, F775_05827, F775_05831, F775_05840, F775_05846, F775_05856, F775_05857, F775_05859, F775_05863, F775_05864, F775_05874, F775_05883, F775_05899, F775_05903, F775_05913, F775_05914, F775_05918, F775_05926, F775_05934,
F775_05939, F775_05948, F775_05956, F775_05962, F775_05965, F775_05973, F775_05979, F775_05995, F775_05998, F775_06002, F775_06005, F775_06020, F775_06027, F775_06032, F775_06034, F775_06039, F775_06045, F775_06049, F775_06068, F775_06104, F775_06131, F775_06139, F775_06140, F775_06144, F775_06182,
F775_06185, F775_06197, F775_06206, F775_06217, F775_06228, F775_06229, F775_06237, F775_06238, F775_06242, F775_06258, F775_06261, F775_06264, F775_06283, F775_06298, F775_06321, F775_06331, F775_06339, F775_06348, F775_06353, F775_06362, F775_06368, F775_06373, F775_06399, F775_06400, F775_06420,
F775_06432, F775_06437, F775_06459, F775_06475, F775_06479, F775_06487, F775_06489, F775_06490, F775_06504, F775_06533, F775_06550, F775_06553, F775_06554, F775_06571, F775_06582, F775_06594, F775_06601, F775_06604, F775_06613, F775_06628, F775_06641, F775_06643, F775_06651, F775_06658, F775_06665,
F775_06675, F775_06677, F775_06697, F775_06715, F775_06719, F775_06732, F775_06734, F775_06740, F775_06741, F775_06743, F775_06755, F775_06760, F775_06781, F775_06808, F775_06810, F775_06819, F775_06885, F775_06895, F775_06901, F775_06907, F775_06931, F775_06952, F775_06955, F775_06973, F775_06983,
F775_06988, F775_07003, F775_07012, F775_07031, F775_07051, F775_07056, F775_07067, F775_07084, F775_07088, F775_07098, F775_07118, F775_07120, F775_07122, F775_07124, F775_07129, F775_07135, F775_07155, F775_07172, F775_07187, F775_07198, F775_07211, F775_07215, F775_07242, F775_07250, F775_07259,
F775_07266, F775_07277, F775_07279, F775_07287, F775_07291, F775_07330, F775_07340, F775_07366, F775_07369, F775_07378, F775_07424, F775_07432, F775_07463, F775_07482, F775_07484, F775_07489, F775_07496, F775_07503, F775_07509, F775_07530, F775_07565, F775_07571, F775_07573, F775_07580, F775_07619,
F775_07631, F775_07658, F775_07659, F775_07670, F775_07673, F775_07702, F775_07717, F775_07740, F775_07742, F775_07744, F775_07766, F775_07785, F775_07795, F775_07797, F775_07841, F775_07856, F775_07895, F775_07901, F775_07911, F775_07923, F775_07924, F775_07926, F775_07931, F775_07948, F775_07950,
F775_07974, F775_07978, F775_07984, F775_07991, F775_07993, F775_08004, F775_08014, F775_08021, F775_08022, F775_08054, F775_08096, F775_08120, F775_08123, F775_08154, F775_08156, F775_08176, F775_08183, F775_08192, F775_08198, F775_08204, F775_08205, F775_08206, F775_08208, F775_08210, F775_08211,
F775_08212, F775_08218, F775_08233, F775_08235, F775_08240, F775_08243, F775_08247, F775_08266, F775_08277, F775_08278, F775_08291, F775_08295, F775_08308, F775_08309, F775_08313, F775_08317, F775_08323, F775_08329, F775_08337, F775_08340, F775_08361, F775_08363, F775_08393, F775_08398, F775_08425,
F775_08426, F775_08440, F775_08467, F775_08492, F775_08503, F775_08515, F775_08517, F775_08527, F775_08546, F775_08577, F775_08611, F775_08616, F775_08626, F775_08655, F775_08657, F775_08670, F775_08704, F775_08713, F775_08718, F775_08725, F775_08738, F775_08743, F775_08757, F775_08774, F775_08779,
F775_08789, F775_08795, F775_08797, F775_08805, F775_08815, F775_08816, F775_08819, F775_08827, F775_08829, F775_08837, F775_08841, F775_08842, F775_08845, F775_08846, F775_08887, F775_08892, F775_08919, F775_08922, F775_08935, F775_08937, F775_08957, F775_08967, F775_08969, F775_08970, F775_08971,
F775_08981, F775_08991, F775_08998, F775_09003, F775_09031, F775_09054, F775_09066, F775_09071, F775_09072, F775_09075, F775_09097, F775_09103, F775_09109, F775_09116, F775_09119, F775_09165, F775_09192, F775_09202, F775_09212, F775_09227, F775_09244, F775_09263, F775_09264, F775_09282, F775_09290,
F775_09309, F775_09314, F775_09359, F775_09385, F775_09394, F775_09395, F775_09404, F775_09407, F775_09412, F775_09417, F775_09436, F775_09449, F775_09450, F775_09465, F775_09468, F775_09478, F775_09482, F775_09491, F775_09548, F775_09563, F775_09564, F775_09577, F775_09596, F775_09600, F775_09614,
F775_09621, F775_09623, F775_09631, F775_09635, F775_09638, F775_09645, F775_09651, F775_09664, F775_09668, F775_09682, F775_09691, F775_09699, F775_09710, F775_09765, F775_09767, F775_09780, F775_09791, F775_09808, F775_09809, F775_09810, F775_09845, F775_09848, F775_09856, F775_09857, F775_09860,
F775_09875, F775_09903, F775_09905, F775_09908, F775_09928, F775_09968, F775_09996, F775_10003, F775_10017, F775_10031, F775_10038, F775_10040, F775_10043, F775_10065, F775_10081, F775_10083, F775_10085, F775_10096, F775_10101, F775_10106, F775_10107, F775_10111, F775_10123, F775_10125, F775_10139,
F775_10141, F775_10147, F775_10149, F775_10171, F775_10200, F775_10204, F775_10214, F775_10215, F775_10226, F775_10227, F775_10230, F775_10266, F775_10271, F775_10274, F775_10285, F775_10303, F775_10330, F775_10333, F775_10334, F775_10339, F775_10346, F775_10363, F775_10369, F775_10379, F775_10385,
F775_10392, F775_10401, F775_10448, F775_10449, F775_10473, F775_10484, F775_10499, F775_10515, F775_10525, F775_10528, F775_10541, F775_10561, F775_10562, F775_10569, F775_10595, F775_10600, F775_10614, F775_10628, F775_10629, F775_10643, F775_10659, F775_10666, F775_10679, F775_10700, F775_10717,
F775_10752, F775_10762, F775_10799, F775_10812, F775_10832, F775_10844, F775_10863, F775_10879, F775_10887, F775_10919, F775_10940, F775_10941, F775_10953, F775_10984, F775_11020, F775_11042, F775_11049, F775_11055, F775_11067, F775_11072, F775_11073, F775_11076, F775_11139, F775_11144, F775_11160,
F775_11165, F775_11184, F775_11190, F775_11200, F775_11222, F775_11242, F775_11253, F775_11264, F775_11271, F775_11278, F775_11287, F775_11291, F775_11299, F775_11301, F775_11318, F775_11367, F775_11392, F775_11436, F775_11439, F775_11446, F775_11474, F775_11483, F775_11484, F775_11489, F775_11490,
F775_11495, F775_11516, F775_11526, F775_11537, F775_11542, F775_11566, F775_11567, F775_11569, F775_11579, F775_11593, F775_11607, F775_11631, F775_11659, F775_11673, F775_11681, F775_11686, F775_11705, F775_11715, F775_11732, F775_11734, F775_11745, F775_11750, F775_11765, F775_11797, F775_11817,
F775_11826, F775_11836, F775_11842, F775_11843, F775_11846, F775_11854, F775_11861, F775_11876, F775_11881, F775_11882, F775_11913, F775_11914, F775_11937, F775_11950, F775_11955, F775_11956, F775_11980, F775_12018, F775_12025, F775_12027, F775_12031, F775_12043, F775_12044, F775_12064, F775_12070,
F775_12076, F775_12101, F775_12102, F775_12110, F775_12123, F775_12139, F775_12140, F775_12141, F775_12142, F775_12147, F775_12153, F775_12172, F775_12211, F775_12213, F775_12215, F775_12218, F775_12230, F775_12268, F775_12297, F775_12304, F775_12315, F775_12333, F775_12342, F775_12358, F775_12371,
F775_12376, F775_12388, F775_12404, F775_12418, F775_12453, F775_12455, F775_12462, F775_12482, F775_12506, F775_12510, F775_12511, F775_12517, F775_12558, F775_12568, F775_12577, F775_12606, F775_12608, F775_12609, F775_12613, F775_12615, F775_12663, F775_12671, F775_12691, F775_12708, F775_12720,
F775_12729, F775_12749, F775_12771, F775_12779, F775_12780, F775_12803, F775_12827, F775_12830, F775_12846, F775_12850, F775_12862, F775_12880, F775_12888, F775_12907, F775_12924, F775_12931, F775_12960, F775_12981, F775_12992, F775_12993, F775_12995, F775_13027, F775_13044, F775_13055, F775_13081,
F775_13088, F775_13121, F775_13133, F775_13164, F775_13174, F775_13190, F775_13204, F775_13210, F775_13245, F775_13253, F775_13258, F775_13265, F775_13274, F775_13278, F775_13304, F775_13307, F775_13316, F775_13318, F775_13337, F775_13341, F775_13376, F775_13380, F775_13385, F775_13394, F775_13397,
F775_13404, F775_13407, F775_13430, F775_13434, F775_13441, F775_13453, F775_13477, F775_13485, F775_13490, F775_13501, F775_13507, F775_13514, F775_13522, F775_13525, F775_13540, F775_13574, F775_13595, F775_13600, F775_13652, F775_13674, F775_13711, F775_13712, F775_13713, F775_13714, F775_13719,
F775_13729, F775_13764, F775_13791, F775_13797, F775_13805, F775_13810, F775_13822, F775_13846, F775_13852, F775_13853, F775_13865, F775_13915, F775_13940, F775_13967, F775_13968, F775_13991, F775_14014, F775_14016, F775_14045, F775_14071, F775_14088, F775_14094, F775_14104, F775_14129, F775_14139,
F775_14140, F775_14144, F775_14160, F775_14180, F775_14183, F775_14191, F775_14192, F775_14207, F775_14224, F775_14242, F775_14250, F775_14251, F775_14256, F775_14266, F775_14270, F775_14303, F775_14324, F775_14334, F775_14335, F775_14375, F775_14379, F775_14389, F775_14396, F775_14402, F775_14404,
F775_14416, F775_14420, F775_14426, F775_14430, F775_14431, F775_14432, F775_14453, F775_14469, F775_14489, F775_14490, F775_14504, F775_14530, F775_14540, F775_14551, F775_14552, F775_14559, F775_14564, F775_14604, F775_14668, F775_14689, F775_14698, F775_14703, F775_14712, F775_14713, F775_14733,
F775_14742, F775_14792, F775_14793, F775_14794, F775_14797, F775_14802, F775_14810, F775_14820, F775_14830, F775_14848, F775_14850, F775_14859, F775_14905, F775_14925, F775_14926, F775_14931, F775_14985, F775_14993, F775_15005, F775_15008, F775_15020, F775_15023, F775_15028, F775_15033, F775_15056,
F775_15059, F775_15073, F775_15133, F775_15194, F775_15215, F775_15219, F775_15245, F775_15280, F775_15288, F775_15309, F775_15311, F775_15324, F775_15339, F775_15357, F775_15365, F775_15396, F775_15398, F775_15435, F775_15443, F775_15445, F775_15446, F775_15451, F775_15455, F775_15506, F775_15511,
F775_15527, F775_15548, F775_15559, F775_15570, F775_15596, F775_15650, F775_15652, F775_15688, F775_15690, F775_15697, F775_15705, F775_15706, F775_15724, F775_15729, F775_15762, F775_15763, F775_15786, F775_15787, F775_15799, F775_15807, F775_15825, F775_15847, F775_15854, F775_15880, F775_15904,
F775_15905, F775_15912, F775_15925, F775_15926, F775_15931, F775_15953, F775_15971, F775_15983, F775_16002, F775_16009, F775_16044, F775_16083, F775_16089, F775_16101, F775_16107, F775_16117, F775_16118, F775_16139, F775_16162, F775_16167, F775_16171, F775_16211, F775_16242, F775_16272, F775_16296,
F775_16321, F775_16335, F775_16339, F775_16380, F775_16381, F775_16404, F775_16406, F775_16407, F775_16440, F775_16448, F775_16464, F775_16467, F775_16470, F775_16475, F775_16497, F775_16536, F775_16541, F775_16553, F775_16575, F775_16583, F775_16584, F775_16593, F775_16622, F775_16645, F775_16646,
F775_16648, F775_16674, F775_16678, F775_16679, F775_16701, F775_16702, F775_16703, F775_16711, F775_16742, F775_16776, F775_16813, F775_16816, F775_16833, F775_16841, F775_16842, F775_16859, F775_16873, F775_16903, F775_16959, F775_16964, F775_17012, F775_17014, F775_17031, F775_17032, F775_17034,
F775_17042, F775_17070, F775_17071, F775_17072, F775_17073, F775_17074, F775_17094, F775_17100, F775_17103, F775_17145, F775_17146, F775_17172, F775_17218, F775_17220, F775_17225, F775_17234, F775_17261, F775_17278, F775_17296, F775_17323, F775_17365, F775_17366, F775_17368, F775_17369, F775_17405,
F775_17410, F775_17422, F775_17425, F775_17441, F775_17454, F775_17464, F775_17474, F775_17494, F775_17525, F775_17541, F775_17547, F775_17553, F775_17555, F775_17564, F775_17580, F775_17582, F775_17595, F775_17602, F775_17626, F775_17631, F775_17632, F775_17651, F775_17683, F775_17687, F775_17690,
F775_17697, F775_17707, F775_17708, F775_17746, F775_17784, F775_17791, F775_17794, F775_17819, F775_17831, F775_17842, F775_17852, F775_17853, F775_17890, F775_17894, F775_17897, F775_17905, F775_17920, F775_17926, F775_17931, F775_18005, F775_18031, F775_18033, F775_18049, F775_18067, F775_18075
